Poly-(R)-3-hydroxybutanoate biosynthesis in Limnospira maxima CS-328

Class: Biopolymer metabolism. Proteins placed by automatic annotation (unreviewed entries).

Other members. Genes: AmaxDRAFT_0255 (B5VUL0), AmaxDRAFT_0256 (B5VUL1)
